Organism: Leeuwenhoekiella nanhaiensis. Proteins placed by automatic annotation (unreviewed entries).

Sub-pathway: L-alanine and anthranilate from L-kynurenine
Step 1 of 1: kynureninase (EC 3.7.1.3). Genes: kynU (CJ305_17110, A0A2G1VMM3)
  3-hydroxy-L-kynurenine + H2O = 3-hydroxyanthranilate + L-alanine + H(+) [RHEA:25143]
  L-kynurenine + H2O = anthranilate + L-alanine + H(+) [RHEA:16813]

Pathway: L-kynurenine degradation (amino-acid degradation) in Leeuwenhoekiella nanhaiensis.
